Organism: Ostreococcus lucimarinus
Source: MapMan bin assignment (Mercator4 X4, Ensembl Plants 39)

Factor (1):
CHR3511

MapMan bin: Chromatin organisation > chromatin remodeling complexes > ATPase core components > Rad54-like group
Identifier: 12.4.1.3
Parent bin: Chromatin organisation > chromatin remodeling complexes > ATPase core components
Child terms with annotated genes: Chromatin organisation > chromatin remodeling complexes > ATPase core components > Rad54-like group > Rad54 chromatin remodeling factor (1)
